Organism: Streptomyces tirandamycinicus. Proteins placed by automatic annotation (unreviewed entries).

Sub-pathway: L-kynurenine from L-tryptophan
Step 1 of 2: tryptophan 2,3-dioxygenase (EC 1.13.11.11). Genes: kynA (DDW44_05460, A0A2S1SPI8)
  L-tryptophan + O2 = N-formyl-L-kynurenine [RHEA:24536]

Pathway: L-tryptophan degradation via kynurenine pathway (amino-acid degradation) in Streptomyces tirandamycinicus.
